Organism: Davidia involucrata
Source: MapMan bin assignment (PLAZA 5.0)

Genes assigned to this bin (6):
Dinv06543, Dinv34157, Dinv16643, Dinv33755, Dinv19956, Dinv38705

MapMan bin: Protein biosynthesis > ribosome biogenesis > large ribosomal subunit (LSU) > LSU proteome > component RPL34
Identifier: 17.1.2.1.34
Parent bin: Protein biosynthesis > ribosome biogenesis > large ribosomal subunit (LSU) > LSU proteome
